Methylglyoxal degradation in Phytopseudomonas punonensis

Class: Secondary metabolite metabolism. Proteins placed by automatic annotation (unreviewed entries).

Sub-pathway: (R)-lactate from methylglyoxal
Step 2 of 2: hydroxyacylglutathione hydrolase (EC 3.1.2.6). Genes: gloB (SAMN05216288_3597, A0A1M7IPQ1)
  an S-(2-hydroxyacyl)glutathione + H2O = a 2-hydroxy carboxylate + glutathione + H(+) [RHEA:21864]

Not placed at a step:
Other members. Genes: SAMN05216288_0365 (A0A1M7NJY2)
